Pathway: Phosphotransferase system (PTS) - Flavonifractor plautii
KEGG pathway fpla02060
Organism: Flavonifractor plautii (Prokaryotes > Bacteria > Clostridia > Flavonifractor)
The steps and any description are KEGG's general ones. This genome's genes are matched to them by orthology.
Class: Environmental Information Processing > Membrane transport

[Genes]
  A4U99_05455: HPr family phosphocarrier protein [K02784]
  A4U99_02130: PTS sugar transporter [K02784]
